A KEGG organism pathway
Organism: Aggregatibacter segnis (Prokaryotes > Bacteria > other Gammaproteobacteria > Aggregatibacter)
Derived from the reference map by orthology, which does not show that the pathway is active here.

Reaction sequence 1
(1) L-Aspartate => 4-Phospho-L-aspartate. ATP + L-Aspartate <=> ADP + 4-Phospho-L-aspartate (R00480, EC 2.7.2.4). Catalysed by aspartate kinase: lysC (NCTC10977_01918); bifunctional aspartokinase / homoserine dehydrogenase 1: thrA (NCTC10977_00916).
(2) 4-Phospho-L-aspartate => L-Aspartate 4-semialdehyde. L-Aspartate 4-semialdehyde + Orthophosphate + NADP+ <=> 4-Phospho-L-aspartate + NADPH + H+ (R02291, EC 1.2.1.11). Catalysed by aspartate-semialdehyde dehydrogenase: asd (NCTC10977_00267).
(3) L-Aspartate 4-semialdehyde <=> L-Homoserine. L-Homoserine + NAD+ <=> L-Aspartate 4-semialdehyde + NADH + H+ (R01773, EC 1.1.1.3). Catalysed by bifunctional aspartokinase / homoserine dehydrogenase 1: thrA. Alternatively: L-Homoserine + NADP+ <=> L-Aspartate 4-semialdehyde + NADPH + H+ (R01775, EC 1.1.1.3). Catalysed by bifunctional aspartokinase / homoserine dehydrogenase 1: thrA.
(4) L-Homoserine => O-Phospho-L-homoserine. ATP + L-Homoserine <=> ADP + O-Phospho-L-homoserine (R01771, EC 2.7.1.39). Catalysed by homoserine kinase: thrB (NCTC10977_00915).
(5) O-Phospho-L-homoserine => L-Threonine. O-Phospho-L-homoserine + H2O <=> L-Threonine + Orthophosphate (R01466, EC 4.2.3.1). Catalysed by threonine synthase: thrC (NCTC10977_00914).

Reaction sequence 2
(1) 3-Phospho-D-glycerate <=> 3-Phosphonooxypyruvate. 3-Phospho-D-glycerate + NAD+ <=> 3-Phosphonooxypyruvate + NADH + H+ (R01513, EC 1.1.1.95). Catalysed by D-3-phosphoglycerate dehydrogenase / 2-oxoglutarate reductase: serA (NCTC10977_00085).
(2) 3-Phosphonooxypyruvate <=> O-Phospho-L-serine. O-Phospho-L-serine + 2-Oxoglutarate <=> 3-Phosphonooxypyruvate + L-Glutamate (R04173, EC 2.6.1.52). Catalysed by phosphoserine aminotransferase: serC (NCTC10977_01822).
(3) O-Phospho-L-serine => L-Serine. O-Phospho-L-serine + H2O <=> L-Serine + Orthophosphate (R00582, EC 3.1.3.3). Catalysed by phosphoserine phosphatase: serB (NCTC10977_00115).

Further reactions
* Glycine <=> L-Serine. 5,10-Methylenetetrahydrofolate + Glycine + H2O <=> Tetrahydrofolate + L-Serine (R00945, EC 2.1.2.1). Catalysed by glycine hydroxymethyltransferase: glyA (NCTC10977_01851).
* L-Serine => Pyruvate. L-Serine <=> Pyruvate + Ammonia (R00220, EC 4.3.1.19). Catalysed by threonine dehydratase: ilvA (NCTC10977_00686).
* Dihydrolipoylprotein => Lipoylprotein. Dihydrolipoylprotein + NAD+ <=> Lipoylprotein + NADH + H+ (R03815, EC 1.8.1.4). Catalysed by dihydrolipoyl dehydrogenase: lpdA (NCTC10977_01292).
* L-Allothreonine => L-2-Amino-3-oxobutanoic acid. L-Allothreonine + NADP+ <=> L-2-Amino-3-oxobutanoic acid + NADPH + H+ (R10851, EC 1.1.1.381). Catalysed by 3-hydroxy acid dehydrogenase / malonic semialdehyde reductase: ydfG (NCTC10977_01472).
* L-Threonine => 2-Oxobutanoate. L-Threonine <=> 2-Oxobutanoate + Ammonia (R00996, EC 4.3.1.19). Catalysed by threonine dehydratase: ilvA.
* L-Serine => Phosphatidylserine. CDP-diacylglycerol + L-Serine <=> CMP + Phosphatidylserine (R01800, EC 2.7.8.8). Catalysed by CDP-diacylglycerol---serine O-phosphatidyltransferase: pssA (NCTC10977_00700).
* L-Serine => L-Tryptophan. L-Serine + Indoleglycerol phosphate <=> L-Tryptophan + D-Glyceraldehyde 3-phosphate + H2O (R02722, EC 4.2.1.20). Catalysed by tryptophan synthase alpha chain: trpA (NCTC10977_01474); tryptophan synthase beta chain: trpB (NCTC10977_01473).
* D-Glycerate <=> Hydroxypyruvate. D-Glycerate + NAD+ <=> Hydroxypyruvate + NADH + H+ (R01388, EC 1.1.1.29). Catalysed by glycerate dehydrogenase: NCTC10977_01296.
* 2-Phospho-D-glycerate <=> 3-Phospho-D-glycerate (R01518, EC 5.4.2.11). Catalysed by 2,3-bisphosphoglycerate-dependent phosphoglycerate mutase: gpmA (NCTC10977_00552).

This pathway is Glycine, serine and threonine metabolism - Aggregatibacter segnis.
KEGG pathway aseg00260
Class: Metabolism > Amino acid metabolism

Modules complete in this genome
* Serine biosynthesis, glycerate-3P => serine (M00020)
* Threonine biosynthesis, aspartate => homoserine => threonine (M00018)
